Organism: Kutzneria kofuensis. Proteins placed by automatic annotation (unreviewed entries).

Sub-pathway: 2-oxobutanoate from pyruvate
Step 1 of 3: (R)-citramalate synthase (EC 2.3.3.21). Genes: BJ998_005218 (A0A7W9NHY8)
  pyruvate + acetyl-CoA + H2O = (3R)-citramalate + CoA + H(+) [RHEA:19045]

Sub-pathway: L-isoleucine from 2-oxobutanoate
Step 1 of 4: acetolactate synthase (EC 2.2.1.6). Genes: BJ998_005212 (A0A7W9KK16), BJ998_005211 (A0A7W9KK36)
  2 pyruvate + H(+) = (2S)-2-acetolactate + CO2 [RHEA:25249]
Step 2 of 4: ketol-acid reductoisomerase (NADP(+)) (EC 1.1.1.86); ketol-acid reductoisomerase [NAD(P)(+)] (EC 1.1.1.383). Genes: ilvC (BJ998_005213, A0A7W9KK13)
  (2R)-2,3-dihydroxy-3-methylbutanoate + NADP(+) = (2S)-2-acetolactate + NADPH + H(+) [RHEA:22068]
  (2R,3R)-2,3-dihydroxy-3-methylpentanoate + NADP(+) = (S)-2-ethyl-2-hydroxy-3-oxobutanoate + NADPH + H(+) [RHEA:13493]
Step 3 of 4: dihydroxy-acid dehydratase (EC 4.2.1.9). Genes: ilvD (BJ998_005209, A0A7W9KK14)
  (2R,3R)-2,3-dihydroxy-3-methylpentanoate = (S)-3-methyl-2-oxopentanoate + H2O [RHEA:27694]
  (2R)-2,3-dihydroxy-3-methylbutanoate = 3-methyl-2-oxobutanoate + H2O [RHEA:24809]
Step 4 of 4: branched-chain-amino-acid transaminase (EC 2.6.1.42). Genes: BJ998_001683 (A0A7W9KDH5)
  L-leucine + 2-oxoglutarate = 4-methyl-2-oxopentanoate + L-glutamate [RHEA:18321]
  L-valine + 2-oxoglutarate = 3-methyl-2-oxobutanoate + L-glutamate [RHEA:24813]
  L-isoleucine + 2-oxoglutarate = (S)-3-methyl-2-oxopentanoate + L-glutamate [RHEA:24801]
Step 4 of 4: branched-chain-amino-acid transaminase (EC 2.6.1.42). Genes: ilvE (BJ998_007214, A0A7W9NL76)
  L-isoleucine + 2-oxoglutarate = (S)-3-methyl-2-oxopentanoate + L-glutamate [RHEA:24801]
  L-valine + 2-oxoglutarate = 3-methyl-2-oxobutanoate + L-glutamate [RHEA:24813]
  L-leucine + 2-oxoglutarate = 4-methyl-2-oxopentanoate + L-glutamate [RHEA:18321]

Not placed at a step:
Other members. Genes: BJ998_002948 (A0A7W9KFN1), BJ998_002070 (A0A7W9NFU1)

Pathway: L-isoleucine biosynthesis (amino-acid biosynthesis) in Kutzneria kofuensis.
